Organism: Xenopus tropicalis

Inferred computationally, by protein orthology, from the curated human pathway; names of forms and residue numbers follow that pathway's proteins.

Steps in order:

Reaction 1: Association of Cyclin B:Cdc2 with Cdc20:APC/C complex
Reaction: CCNB1:p-T161-CDK1 + CDC20:p-APC/C → Cdc20:phospho-APC/C:Cyclin B:Cdc2 complex
Takes place in: cytosol
Where:
  CCNB1:p-T161-CDK1 = complex of ccnb1.2, p-T161-CDK1 (cdk1)
  p-T161-CDK1 (cdk1): with O-phospho-L-threonine at 161
  CDC20:p-APC/C = complex of phosphorylated anaphase promoting complex (APC/C), CDC20
  phosphorylated anaphase promoting complex (APC/C) = complex of ANAPC4, ANAPC5, CDC16, Ghost homologue of UBE2E1, anapc10, Ghost homologue of ANAPC16, Ghost homologue of UBE2S, anapc15, ANAPC7, CDC27, anapc11, Ghost homologue of UBE2D1, ANAPC2, ANAPC1, CDC23, Ghost homologue of UBE2C, CDC26
  Cdc20:phospho-APC/C:Cyclin B:Cdc2 complex = complex of CCNB1:p-T161-CDK1, CDC20:p-APC/C
PMID: 11285280
Follows, from another pathway: Dephosphorylation of nuclear Cyclin B1:phospho-Cdc2 (Thr 14, Tyr15) complexes by Cdc25 phosphatases; Activation of APC/C:Cdc20 by dissociation of Cdc20:phospho-APC/C from Cdc20:phospho-APC/C:Mad2:Bub3:BubR1
Next: step 2

Reaction 2: Ubiquitination of Cyclin B by phospho-APC/C:Cdc20 complex
Reaction: Cdc20:phospho-APC/C:Cyclin B:Cdc2 complex + 4 ubiquitin → multiubiquitinated Cyclin B:Cdc2:Cdc20:phospho-APC/C complex
Takes place in: cytosol
Catalysed by: Cdc20:phospho-APC/C:Cyclin B:Cdc2 complex, ubiquitin-protein transferase activity (active unit: phosphorylated anaphase promoting complex (APC/C)) (EC 6.3.2.19)
Where:
  ubiquitin = any of rps27a(1-76), ubc, uba52
  multiubiquitinated Cyclin B:Cdc2:Cdc20:phospho-APC/C complex = complex of Cdc20:phospho-APC/C:Cyclin B:Cdc2 complex, 4 ubiquitin
PMID: 11285280
Next: step 3

Reaction 3: Degradation of multiubiquitinated Cyclin B
Reaction: multiubiquitinated Cyclin B:Cdc2:Cdc20:phospho-APC/C complex → p-T161-CDK1 (cdk1) + 4 ubiquitin + CDC20:p-APC/C
Takes place in: cytosol
PMID: 11285280
Leads on, in another pathway, to: Dissociation of Cdc20 from APC/C complex

Genes (18): anapc1, anapc10, anapc11, anapc15, anapc2, anapc4, anapc5, anapc7, ccnb1.2, cdc16, cdc20, cdc23, cdc26, cdc27, cdk1, rps27a, uba52, ubc

These steps make up the pathway: APC/C:Cdc20 mediated degradation of Cyclin B
Reactome R-XTR-174048; GO: anaphase-promoting complex-dependent catabolic process (GO:0031145)

Parent pathway: APC/C:Cdc20 mediated degradation of mitotic proteins

PMID: 11285280, 12070128